Pathway: Toll-like receptor signaling pathway - Kluyveromyces marxianus
KEGG pathway kmx04620
Organism: Kluyveromyces marxianus (Eukaryotes > Fungi > Ascomycetes > Saccharomycetes)
Genes are placed on KEGG's reference pathway by orthology. The organism may not use every step.
Class: Organismal Systems > Immune system

Genes:
  FUS3 (KLMA_20041): mitogen-activated protein kinase FUS3 [K04371; EC 2.7.11.24]
  KSS1 (KLMA_30639): mitogen-activated protein kinase KSS1 [K04371; EC 2.7.11.24]
  HOG1 (KLMA_40175): mitogen-activated protein kinase HOG1 [K04441; EC 2.7.11.24]
